Organism: Solanum tuberosum
Source: MapMan bin assignment (Mercator4 v7, UniTato)

Genes assigned to this bin (5):
Soltu.DM.03G027450, Soltu.DM.02G013440, Soltu.DM.05G006760, Soltu.DM.05G023270, Soltu.DM.06G026280

MapMan bin: Cell wall organisation > cell wall proteins > hydroxyproline-rich glycoprotein activities > arabinogalactan-protein activities > arabinogalactan protein glycosylation > hydroxyproline O-galactosyltransferase *(GALT)
Identifier: 21.4.1.1.5.1
Parent bin: Cell wall organisation > cell wall proteins > hydroxyproline-rich glycoprotein activities > arabinogalactan-protein activities > arabinogalactan protein glycosylation
